Organism: Asparagus officinalis
Source: MapMan bin assignment (PLAZA 5.0)

Component ARP4 (2):
evm.TU.AsparagusV1_01.979.V1.1, evm.TU.AsparagusV1_07.2266.V1.1

Component YAF9 (1):
evm.TU.AsparagusV1_09.374.V1.1

Recruitment factor component SWC4 (2):
evm.TU.AsparagusV1_08.488.V1.1, evm.TU.AsparagusV1_08.489.V1.1

MapMan bin: Chromatin organisation > nucleosome remodeling > SWR1 chromatin remodeling complex > SWR1/NuA4-complexes shared module
Identifier: 12.4.4.7
Parent bin: Chromatin organisation > nucleosome remodeling > SWR1 chromatin remodeling complex
Child terms with annotated genes: Chromatin organisation > nucleosome remodeling > SWR1 chromatin remodeling complex > SWR1/NuA4-complexes shared module > component ARP4 (2); Chromatin organisation > nucleosome remodeling > SWR1 chromatin remodeling complex > SWR1/NuA4-complexes shared module > component YAF9 (1); Chromatin organisation > nucleosome remodeling > SWR1 chromatin remodeling complex > SWR1/NuA4-complexes shared module > recruitment factor component SWC4 (2)
